Phosphatidylethanolamine biosynthesis in Streptomyces diastatochromogenes

Class: Phospholipid metabolism. Proteins placed by automatic annotation (unreviewed entries).

Sub-pathway: phosphatidylethanolamine from CDP-diacylglycerol
Step 2 of 2: phosphatidylserine decarboxylase (EC 4.1.1.65). Genes: psd (BEK98_34490, A0A233S3A0)
  a 1,2-diacyl-sn-glycero-3-phospho-L-serine + H(+) = a 1,2-diacyl-sn-glycero-3-phosphoethanolamine + CO2 [RHEA:20828]
